Chromatin organisation > DNA methylation > ROS1-mediated DNA demethylation > ROS1-recruitment complex > transposon-derived factor HDP1
Durio zibethinus, MapMan bin assignment (PLAZA 5.0)

Identifier: 12.5.3.2.4
Parent bin: Chromatin organisation > DNA methylation > ROS1-mediated DNA demethylation > ROS1-recruitment complex

Genes assigned to this bin (1):
- Duzib213G0609
